Organism: Triticum turgidum
Source: MapMan bin assignment (PLAZA 5.0)

Component CAP-D2A (2):
TRITD2Av1G036800, TRITD2Bv1G046930

Component CAP-G (2):
TRITD7Av1G070150, TRITD7Bv1G046020

Component CAP-H (4):
TRITD3Av1G124200, TRITD3Bv1G112120, TRITD6Av1G191350, TRITD6Bv1G182430

MapMan bin: Cell cycle organisation > mitosis and meiosis > chromatin condensation > condensin I complex
Identifier: 13.3.1.2
Parent bin: Cell cycle organisation > mitosis and meiosis > chromatin condensation
Child terms with annotated genes: Cell cycle organisation > mitosis and meiosis > chromatin condensation > condensin I complex > component CAP-D2A (2); Cell cycle organisation > mitosis and meiosis > chromatin condensation > condensin I complex > component CAP-G (2); Cell cycle organisation > mitosis and meiosis > chromatin condensation > condensin I complex > component CAP-H (4)
